A KEGG organism pathway
Organism: Thalassospira marina (Prokaryotes > Bacteria > Alphaproteobacteria > Thalassospira)
Genes are placed on KEGG's reference pathway by orthology. The organism may not use every step.

Reaction sequence 1 (genes listed for only part of it)
(1) Malonyl-[acyl-carrier protein] => Malonyl-[acp] methyl ester. Reaction R09543. No gene is listed for this step.
(2) Malonyl-[acp] methyl ester => 3-Ketoglutaryl-[acp] methyl ester. Malonyl-[acp] methyl ester + Malonyl-[acyl-carrier protein] <=> 3-Ketoglutaryl-[acp] methyl ester + CO2 + Acyl-carrier protein (R10115, EC 2.3.1.179, 2.3.1.41). Catalysed by 3-oxoacyl-[acyl-carrier-protein] synthase I: CSC3H3_13420; 3-oxoacyl-[acyl-carrier-protein] synthase II: fabF (CSC3H3_11830), fabF (CSC3H3_13305), CSC3H3_13435.
(3) 3-Ketoglutaryl-[acp] methyl ester => 3-Hydroxyglutaryl-[acp] methyl ester. 3-Ketoglutaryl-[acp] methyl ester + NADPH + H+ <=> 3-Hydroxyglutaryl-[acp] methyl ester + NADP+ (R10116, EC 1.1.1.100). Catalysed by 3-oxoacyl-[acyl-carrier protein] reductase: CSC3H3_11840, CSC3H3_12415, CSC3H3_13430.
(4) 3-Hydroxyglutaryl-[acp] methyl ester => Enoylglutaryl-[acp] methyl ester. 3-Hydroxyglutaryl-[acp] methyl ester <=> Enoylglutaryl-[acp] methyl ester + H2O (R10117, EC 4.2.1.59). Catalysed by 3-hydroxyacyl-[acyl-carrier-protein] dehydratase: fabZ (CSC3H3_10160).
(5) Enoylglutaryl-[acp] methyl ester => Glutaryl-[acp] methyl ester. Enoylglutaryl-[acp] methyl ester + NADPH + H+ <=> Glutaryl-[acp] methyl ester + NADP+ (R10118, EC 1.3.1.10). Catalysed by enoyl-[acyl-carrier protein] reductase I: CSC3H3_06470, CSC3H3_18060.
(6) Glutaryl-[acp] methyl ester => 3-Ketopimeloyl-[acp] methyl ester. Glutaryl-[acp] methyl ester + Malonyl-[acyl-carrier protein] <=> 3-Ketopimeloyl-[acp] methyl ester + CO2 + Acyl-carrier protein (R10119, EC 2.3.1.179, 2.3.1.41). Catalysed by 3-oxoacyl-[acyl-carrier-protein] synthase I: CSC3H3_13420; 3-oxoacyl-[acyl-carrier-protein] synthase II: fabF, CSC3H3_13435.
(7) 3-Ketopimeloyl-[acp] methyl ester => 3-Hydroxypimeloyl-[acp] methyl ester. 3-Ketopimeloyl-[acp] methyl ester + NADPH + H+ <=> 3-Hydroxypimeloyl-[acp] methyl ester + NADP+ (R10120, EC 1.1.1.100). Catalysed by 3-oxoacyl-[acyl-carrier protein] reductase: CSC3H3_11840, CSC3H3_12415, CSC3H3_13430.
(8) 3-Hydroxypimeloyl-[acp] methyl ester => Enoylpimeloyl-[acp] methyl ester. 3-Hydroxypimeloyl-[acp] methyl ester <=> Enoylpimeloyl-[acp] methyl ester + H2O (R10121, EC 4.2.1.59). Catalysed by 3-hydroxyacyl-[acyl-carrier-protein] dehydratase: fabZ.
(9) Enoylpimeloyl-[acp] methyl ester => Pimeloyl-[acyl-carrier protein] methyl ester. Enoylpimeloyl-[acp] methyl ester + NADPH + H+ <=> Pimeloyl-[acyl-carrier protein] methyl ester + NADP+ (R10122, EC 1.3.1.10). Catalysed by enoyl-[acyl-carrier protein] reductase I: CSC3H3_06470, CSC3H3_18060.
(10) Pimeloyl-[acyl-carrier protein] methyl ester => Pimeloyl-[acyl-carrier protein]. Reaction R09725. No gene is listed for this step.

Further reactions
Dethiobiotin => Biotin. Dethiobiotin + Sulfur donor + 2 S-Adenosyl-L-methionine + 2 e- + 2 H+ <=> Biotin + 2 L-Methionine + 2 5'-Deoxyadenosine (R01078, EC 2.8.1.6). Catalysed by biotin synthase: bioB (CSC3H3_20080).
Biotin => Biotinyl-5'-AMP. ATP + Biotin <=> Diphosphate + Biotinyl-5'-AMP (R01074, EC 6.3.4.15). Catalysed by BirA family transcriptional regulator, biotin operon repressor / biotin---[acetyl-CoA-carboxylase] ligase: CSC3H3_10265.
Biotinyl-5'-AMP => Holo-[carboxylase]. Biotinyl-5'-AMP + Apo-[carboxylase] <=> AMP + Holo-[carboxylase] (R05145, EC 6.3.4.15). Catalysed by BirA family transcriptional regulator, biotin operon repressor / biotin---[acetyl-CoA-carboxylase] ligase: CSC3H3_10265.

The pathway described above: Biotin metabolism - Thalassospira marina
KEGG pathway thac00780
Class: Metabolism > Metabolism of cofactors and vitamins
